CTP biosynthesis via de novo pathway in Neoaquamicrobium microcysteis

Class: Pyrimidine metabolism. Proteins placed by automatic annotation (unreviewed entries).

Sub-pathway: UDP from UMP (UMPK route)
Step 1 of 1: UMP kinase (EC 2.7.4.22). Genes: pyrH (FY036_07090, A0A5D4H2Y9)
  UMP + ATP = UDP + ADP [RHEA:24400]

Sub-pathway: CTP from UDP
Step 2 of 2: CTP synthase (glutamine hydrolyzing) (EC 6.3.4.2). Genes: pyrG (FY036_07200, A0A5D4GZT8)
  UTP + L-glutamine + ATP + H2O = CTP + L-glutamate + ADP + phosphate + 2 H(+) [RHEA:26426]
  UTP + NH4(+) + ATP = CTP + ADP + phosphate + 2 H(+) [RHEA:16597]
  L-glutamine + H2O = L-glutamate + NH4(+) [RHEA:15889]
